IMP biosynthesis via salvage pathway in Amycolatopsis xylanica

Class: Purine metabolism. Proteins placed by automatic annotation (unreviewed entries).

Sub-pathway: IMP from hypoxanthine
Step 1 of 1: hypoxanthine phosphoribosyltransferase (EC 2.4.2.8). Genes: SAMN05421504_102371 (A0A1H2Z5V3)
  GMP + diphosphate = guanine + 5-phospho-alpha-D-ribose 1-diphosphate [RHEA:25424]
  IMP + diphosphate = hypoxanthine + 5-phospho-alpha-D-ribose 1-diphosphate [RHEA:17973]
